Nitrate reduction (denitrification) in Fuscibacter oryzae

Class: Nitrogen metabolism. Proteins placed by automatic annotation (unreviewed entries).

Sub-pathway: dinitrogen from nitrate
Step 2 of 4: nitrite reductase (NO-forming) (EC 1.7.2.1). Genes: nirK (JI744_11630, A0A8J7SVK5)
  nitric oxide + Fe(III)-[cytochrome c] + H2O = Fe(II)-[cytochrome c] + nitrite + 2 H(+) [RHEA:15233]
Step 4 of 4: nitrous-oxide reductase (EC 1.7.2.4). Genes: nosZ (JI744_12770, A0A8J7MPX6)
  N2 + 2 Fe(III)-[cytochrome c] + H2O = nitrous oxide + 2 Fe(II)-[cytochrome c] + 2 H(+) [RHEA:43108]
